Organism: Magnolia biondii
Source: MapMan bin assignment (PLAZA 5.0)

Genes assigned to this bin (2):
- MBI18_g25085_MAGBIO
- MBI10_g36211_MAGBIO

MapMan bin: RNA processing > pre-mRNA splicing > U2-type-intron-specific major spliceosome > U4/U6 small nuclear ribonucleoprotein particle (snRNP) > protein factor (PRPF31)
Identifier: 16.2.1.3.3
Parent bin: RNA processing > pre-mRNA splicing > U2-type-intron-specific major spliceosome > U4/U6 small nuclear ribonucleoprotein particle (snRNP)
